Biotin biosynthesis in Jeongeupia USM3

Genome GCF_001808185.1 (Betaproteobacteria); 6 of 8 orthologous groups present.

- UbiE, Ubiquinone/menaquinone biosynthesis C-methylase UbiE/MenG (COG2226): BJP62_RS03510 (WP_070526581.1, 244 aa), BJP62_RS04100 (WP_070526861.1, 238 aa), BJP62_RS07720 (WP_070528567.1, 257 aa), BJP62_RS11600 (WP_070529787.1, 212 aa), BJP62_RS13400 (WP_070530332.1, 245 aa), BJP62_RS16875 (WP_070531637.1, 298 aa)
- BioF, 7-keto-8-aminopelargonate synthetase (COG0156; EC 2.3.1.47): BJP62_RS08160 (WP_070532483.1, 377 aa)
- BioA, Adenosylmethionine-8-amino-7-oxononanoate aminotransferase (COG0161; EC 2.6.1.62): BJP62_RS08650 (WP_070528983.1, 447 aa)
- BioD, Dethiobiotin synthetase (COG0132; EC 6.3.3.3): BJP62_RS17140 (WP_070531761.1, 224 aa)
- BioB, Biotin synthase (COG0502; EC 2.8.1.6): BJP62_RS03635 (WP_070526640.1, 325 aa)
- BirA2, Biotin-protein ligase (COG0340; EC 6.3.4.15): BJP62_RS08350 (WP_070528846.1, 315 aa)
Not found in this genome: CypX (COG2124), BioW (COG1424)
